pentose phosphate pathway (oxidative branch) I

Organism: Zea mays B73
Source: MaizeGDB_E2P2_B73 E2P2 pathway table (computationally predicted pathway/genome database)

Identifier: OXIDATIVEPENT-PWY
Pathway class: Pentose Phosphate Pathways
Linked pathways: D-ribulose 5-phosphate -> pentose phosphate pathway (non-oxidative branch); D-gluconate 6-phosphate -> Entner-Doudoroff shunt
Evidence in the reference record: experimental

Summary (from the reference record of this pathway):
General Information: The pentose phosphate pathway is an alternative way of oxidizing glucose. This oxidation is coupled with NADPH synthesis. The pathway has two primary reaction sequences: the pentose phosphate pathway (oxidative branch) I and the pentose phosphate pathway (non-oxidative branch). In the former (the branch represented here), β-D-glucose 6-phosphate is oxidized to D-ribulose 5-phosphate; this step is the source of reducing equivalents for biosynthesis reactions in the shape of NADPH. The subsequent non-oxidative portion represents a series of transaldolase and transketolase reactions, in which D-ribulose 5-phosphate is converted into β-D-fructofuranose 6-phosphate and D-glyceraldehyde 3-phosphate. As a result this pathway is a source of reducing power and is also important for the conversion of hexoses to pentoses. This pathway is usually understood to be cytosolic. However, it was shown in spinach that the complete set of pentose phosphate pathway enzymes could be found in the chloroplasts of leaf cells, whereas only enzymes covering the first two steps of the pathway could be found in the cytosol [PMID 12228497].

Reactions in order:
1. D-glucopyranose 6-phosphate + NADP+ => 6-phospho D-glucono-1,5-lactone + NADPH + H+ (EC 1.1.1.49; GLU6PDEHYDROG-RXN)
   enzyme: glucose-6-phosphate dehydrogenase (NADP(+)), encoded by Zm00001eb019890, Zm00001eb079220, Zm00001eb246350, Zm00001eb395630, Zm00001eb419510
2. 6-phospho D-glucono-1,5-lactone + H2O => H+ + D-gluconate 6-phosphate (EC 3.1.1.31; 6PGLUCONOLACT-RXN)
   enzyme: 6-phosphogluconolactonase, encoded by Zm00001eb020090, Zm00001eb040260, Zm00001eb103260, Zm00001eb326960
3. D-gluconate 6-phosphate + NADP+ => D-ribulose 5-phosphate + CO2 + NADPH (EC 1.1.1.44; RXN-9952)
   enzyme: phosphogluconate dehydrogenase (NADP(+)-dependent, decarboxylating), encoded by Zm00001eb141930, Zm00001eb169570, Zm00001eb268830

Genes (12): Zm00001eb019890, Zm00001eb079220, Zm00001eb246350, Zm00001eb395630, Zm00001eb419510, Zm00001eb020090, Zm00001eb040260, Zm00001eb103260, Zm00001eb326960, Zm00001eb141930, Zm00001eb169570, Zm00001eb268830
